Protein lipoylation via endogenous pathway in Humisphaera borealis

Class: Protein modification. Proteins placed by automatic annotation (unreviewed entries).

Sub-pathway: protein N(6)-(lipoyl)lysine from octanoyl-[acyl-carrier-protein]
Step 1 of 2: lipoyl(octanoyl) transferase (EC 2.3.1.181). Genes: lipB (IPV69_01390, A0A7M2WX32)
  octanoyl-[ACP] + L-lysyl-[protein] = N(6)-octanoyl-L-lysyl-[protein] + holo-[ACP] + H(+) [RHEA:17665]
Step 2 of 2: lipoyl synthase (EC 2.8.1.8). Genes: lipA (IPV69_13780, A0A7M2WRY0)
  [[Fe-S] cluster scaffold protein carrying a second [4Fe-4S](2+) cluster] + N(6)-octanoyl-L-lysyl-[protein] + 2 oxidized [2Fe-2S]-[ferredoxin] + 2 S-adenosyl-L-methionine + 4 H(+) = [[Fe-S] cluster scaffold protein] + N(6)-[(R)-dihydrolipoyl]-L-lysyl-[protein] + 4 Fe(3+) + 2 hydrogen sulfide + 2 5'-deoxyadenosine + 2 L-methionine + 2 reduced [2Fe-2S]-[ferredoxin] [RHEA:16585]
